Chitobiose Degradation (SMP0645601, PW685946)

Organism: Neisseria macacae ATCC 33926
Category: Metabolite Pathway / Metabolic
Propagated by homology from SMP0002056

Proteins
1-deoxy-D-xylulose-5-phosphate synthase; Phosphocarrier protein HPr

Genes in the diagram
yhgF, dxs, ptsH, ptsN

Compounds and other labels in the diagram
Acetic acid; Diacetylchitobiose; Diacetylchitobiose-6-phosphate; Glucosamine; N'-monoacetylchitobiose-6'-phosphate; N-Acetyl-D-Glucosamine 6-Phosphate; Protein; Water

Description
Diacetylchitobiose (also known as N,N'-diacetylchitobiose and chitobiose) is a sole source of carbon for E.coli. PTS system mannitol-specific EIICBA component facilitates the imports of diacetylchitobiose as well as the phosphorylation to diacetylchitobiose 6'-phosphate. Later on, diacetylchitobiose 6'-phosphate is hydrolyzed to N-monoacetylchitobiose 6'-phosphate, which also produce acetic acid. N-monoacetylchitobiose 6'-phosphate undergoes further hydrolyzation to form N-Acetyl-D-Glucosamine 6-Phosphate and glucosamine by monoacetylchitobiose-6-phosphate hydrolase.